Target: TPSB2
Organism: Homo sapiens
Evidence: text mining, prediction, high-throughput screens or automatic expansion of pathway diagrams; not curated as such by hand
Identifier: P20231
Protein name: Tryptase beta-2

Text-mined or predicted regulation:
MITF (Microphthalmia-associated transcription factor) induces transcription of TPSB2 [ExTRI, TFactS, DoRothEA confidence D; PMID 10405322, 10467408, 11741327, 11751862, 15451032, 15464728, 19067971, 1999537, 7802662, 8839840, 9376586]
JUN (Transcription factor Jun) induces transcription of TPSB2 [ExTRI; PMID 15464728]
PATZ1 (POZ-, AT hook-, and zinc finger-containing protein 1) induces transcription of TPSB2 [ExTRI; PMID 11751862]
Transcription factors without a cited paper, each regulates transcription of TPSB2: E2F1, SOX2 [PAZAR, DoRothEA confidence D]